Lipoprotein biosynthesis (signal peptide cleavage) in Streptosporangium canum

Class: Protein modification. Proteins placed by automatic annotation (unreviewed entries).

Other members. Genes: lspA (SAMN05216275_106280, A0A1I3NQ15)
